Organism: Pseudofrankia inefficax. Proteins placed by automatic annotation (unreviewed entries).

Sub-pathway: UDP-N-acetyl-alpha-D-glucosamine from N-acetyl-alpha-D-glucosamine 1-phosphate
Step 1 of 1: UDP-N-acetylglucosamine diphosphorylase (EC 2.7.7.23); glucosamine-1-phosphate N-acetyltransferase (EC 2.3.1.157). Genes: glmU (FraEuI1c_0619, E3JCK1)
  N-acetyl-alpha-D-glucosamine 1-phosphate + UTP + H(+) = UDP-N-acetyl-alpha-D-glucosamine + diphosphate [RHEA:13509]
  alpha-D-glucosamine 1-phosphate + acetyl-CoA = N-acetyl-alpha-D-glucosamine 1-phosphate + CoA + H(+) [RHEA:13725]

Pathway: UDP-N-acetyl-alpha-D-glucosamine biosynthesis (nucleotide-sugar biosynthesis) in Pseudofrankia inefficax.
